Pathway: C5-Branched dibasic acid metabolism - Sediminibacterium longum
KEGG pathway slog00660
Organism: Sediminibacterium longum (Prokaryotes > Bacteria > Bacteroidota > Sediminibacterium)
Projected from a reference pathway through KEGG orthologs, so not all of it need apply to this organism.
Only part of this genome's gene assignments is listed here.
Class: Metabolism > Carbohydrate metabolism

Reactions:
* Itaconate <=> Itaconyl-CoA. ATP + Itaconate + CoA <=> ADP + Orthophosphate + Itaconyl-CoA (R02404, EC 6.2.1.5). Catalysed by succinyl-CoA synthetase alpha subunit: sucD (KACHI17_00460).
